A KEGG organism pathway
Organism: Corvus cornix (hooded crow) (Eukaryotes > Animals > Birds > Passeriformes)
Projected from a reference pathway through KEGG orthologs, so not all of it need apply to this organism.

## Interactions and regulation (reference wiring, genes placed by orthology)
Calcium cation binds GUCA1C group (GUCA1C, GUCA1A, GUCA1B, 120409909 [GUCA1], 120411916 [GUCA1]).
GUCA1C group inhibits GUCY2F.
GUCY2F activates 3',5'-Cyclic GMP.
Calcium cation binds CALM1 group (CALM1, CALM2, CALML4, 104695950 [CALM]).
CALM1 group inhibits CNGA1/CNGB1.
3',5'-Cyclic GMP binds CNGA1/CNGB1.
GRK7 inhibits RHO/104692378 [RHO] by phosphorylation.
RHO/104692378 [RHO] activates GNAT1/GNAT2/GNB1.
GNAT1/GNAT2/GNB1 activates PDE6B/PDE6G.
SAG inhibits RHO/104692378 [RHO].
104696005 [RGS9] inhibits GNAT1/GNAT2/GNB1.
Magnesium cation binds GUCA1C group.
GUCA1C group activates GUCY2F.
RHO/104692378 [RHO] binds 11-cis-Retinal.
Retinal binds RHO/104692378 [RHO].
3',5'-Cyclic GMP dissociates from CNGA1/CNGB1.

## Genes
RHO (104683406): rhodopsin [K04250]
104692378: green-sensitive opsin [K04250]
GRK7 (104693451): rhodopsin kinase GRK7 [K00909; EC 2.7.11.14]
SAG (104683674): S-arrestin isoform X1 [K19627]
GNAT1 (104683248): guanine nucleotide-binding protein G(t) subunit alpha-1 [K04631]
GNAT2 (104692440): guanine nucleotide-binding protein G(t) subunit alpha-2 [K04631]
GNB1 (104693300): guanine nucleotide-binding protein G(I)/G(S)/G(T) subunit beta-1 [K04536]
104696005: regulator of G-protein signaling 9 isoform X1 [K13765]
PDE6B (104689751): rod cGMP-specific 3',5'-cyclic phosphodiesterase subunit beta isoform X1 [K13756; EC 3.1.4.35]
PDE6G (120410951): retinal rod rhodopsin-sensitive cGMP 3',5'-cyclic phosphodiesterase subunit gamma [K13759]
GUCY2F (104690280): retinal guanylyl cyclase 2 isoform X1 [K12322; EC 4.6.1.2]
GUCA1C (104686999): LOW QUALITY PROTEIN: guanylyl cyclase-activating protein 3 [K08328]
GUCA1A (104692324): guanylyl cyclase-activating protein 1 [K08328]
GUCA1B (104692325): guanylyl cyclase-activating protein 2 [K08328]
120409909: LOW QUALITY PROTEIN: guanylyl cyclase-activating protein 3-like [K08328]
120411916: guanylyl cyclase-activating protein 1-like [K08328]
SLC24A1 (104683885): sodium/potassium/calcium exchanger 1 isoform X1 [K13749]
CALM1 (104685975): calmodulin-1 [K02183]
104695950: calmodulin, striated muscle [K02183]
CALM2 (104685755): calmodulin-2 [K02183]
CALML4 (104683871): calmodulin-like protein 4 [K02183]
CNGA1 (109143188): cGMP-gated cation channel alpha-1 [K04948]
CNGB1 (104691890): cyclic nucleotide-gated cation channel beta-1 [K04952]

Name of this pathway: Phototransduction - Corvus cornix (hooded crow)
KEGG pathway ccw04744
Class: Organismal Systems > Sensory system

Phototransduction is a biochemical process by which the photoreceptor cells generate electrical signals in response to captured photons. The vertebrate cascade starts with the absorption of photons by the photoreceptive pigments, the rhodopsins, which consist of a membrane embedded chromophore, 11-cis-retinal, and a G-protein-coupled receptor, opsin. The photon isomerizes 11-cis-retinal to all-trans-retinal which induces a structural change that activates the opsin. This triggers hydrolysis of cGMP by activating a transducinphosphodiesterase 6 (PDE6) cascade, which results in closure of the cGMP-gated cation channels (CNG) in the plasma membrane and membrane hyperpolarization. The hyperpolarization of the membrane potential of the photoreceptor cell modulates the release of neurotransmitters to downstream cells. Recovery from light involves the deactivation of the light- activated intermediates: photolyzed rhodopsin is phosphorylated by rhodopsin kinase (RK) and subsequently capped off by arrestin; GTP-binding transducin alpha subunit deactivates through a process that is stimulated by RGS9.
